Pentose phosphate pathway in Chryseobacterium koreense CCUG 49689
Subsystem of EMBL GEMs Chryseobacterium koreense CCUG 49689, a genome-scale metabolic model of Chryseobacterium koreense CCUG 49689. It holds 8 reactions and 8 genes.
The model file names no subsystems; reactions are grouped by the subsystem or pathway that their identifiers have in BiGG, VMH, KEGG or MetaCyc, so a group may be only a fragment of its pathway.

- 2-Dehydro-3-deoxy-D-gluconate 6-phosphate -> Glyceraldehyde 3-phosphate + Pyruvate in the cytosol. 2-dehydro-3-deoxy-phosphogluconate aldolase (EC 4.1.2.55), encoded by WP_048499856.1.
- Glyceraldehyde 3-phosphate + Sedoheptulose 7-phosphate <-> D-Erythrose 4-phosphate + D-Fructose 6-phosphate in the cytosol. Transaldolase (EC 2.2.1.2), encoded by WP_048498570.1.
- Sedoheptulose 1,7-bisphosphate <-> Dihydroxyacetone phosphate + D-Erythrose 4-phosphate in the cytosol. Sedoheptulose 1,7-bisphosphate D-glyceraldehyde-3-phosphate-lyase (EC 4.1.2.13), encoded by WP_048498729.1.
- D-Erythrose 4-phosphate + D-Xylulose 5-phosphate <-> D-Fructose 6-phosphate + Glyceraldehyde 3-phosphate in the cytosol. Transketolase (EC 2.2.1.1), encoded by WP_048498947.1 and WP_048499169.1.
- Alpha-D-Ribose 5-phosphate + D-Xylulose 5-phosphate <-> Glyceraldehyde 3-phosphate + Sedoheptulose 7-phosphate in the cytosol. Transketolase (EC 2.2.1.1), encoded by WP_048498947.1 and WP_048499169.1.
- ATP + Sedoheptulose 7-phosphate -> ADP + H+ + Sedoheptulose 1,7-bisphosphate in the cytosol. Phosphofructokinase (s7p) (EC 2.7.1.11), encoded by WP_048498370.1.
- Alpha-D-Ribose 5-phosphate <-> D-Ribulose 5-phosphate in the cytosol. Ribose-5-phosphate isomerase (EC 5.3.1.6), encoded by WP_048499365.1.
- D-Ribulose 5-phosphate <-> D-Xylulose 5-phosphate in the cytosol. Ribulose 5-phosphate 3-epimerase (EC 5.1.3.1), encoded by WP_048499289.1.